CDP-diacylglycerol biosynthesis in Pediculus humanus corporis

Class: Phospholipid metabolism. Proteins placed by automatic annotation (unreviewed entries).

Sub-pathway: CDP-diacylglycerol from sn-glycerol 3-phosphate
Step 3 of 3: phosphatidate cytidylyltransferase (EC 2.7.7.41). Genes: 8235901 (E0VMJ8), 8236959 (E0W374)
  a 1,2-diacyl-sn-glycero-3-phosphate + CTP + H(+) = a CDP-1,2-diacyl-sn-glycerol + diphosphate [RHEA:16229]
